2529382.3 (emmamglass/ProbioticsAndWomensHealth), a genome-scale metabolic model of Enterobacter quasihormaechei: subsystems with one or two reactions
The model file names no subsystems; reactions are grouped by the subsystem or pathway that their identifiers have in BiGG, VMH, KEGG or MetaCyc, so a group may be only a fragment of its pathway.
Identifiers like ecle:ECNIH2_01295 are KEGG genes, often of other species, which seem to stand in for this genome's matching genes.

Kdo transfer to lipid IVA III (Chlamydia)
1. Cmp-3-Deoxy-D-Manno-Oct-2-Ulosonate:(Kdo)2-Lipid Iva 3-Deoxy-D-Manno-Oct-2-Ulosonate Transferase [(2->8) Glycosidic Bond-Forming], EC 2.4.99.14
   CMP-KDO + kdo2-lipid iva <-> Kdo3-lipid IVA + CMP + H+  (cytosol)
   Genes: ecle:ECNIH2_01295 or hhl:Halha_2401 or hor:Hore_18890

molybdenum cofactor biosynthesis
1. ATP:molybdopterin adenylyltransferase, EC 2.7.7.75
   Molybdopterin + ATP <-> 5'-O-{[({[(5aR,8R,9aR)-2-amino-4-oxo-6-sulfanyl-7-sulfido-3,5,5a,8,9a,10-hexahydro-4H-pyrano[3,2-g]pteridin-8-yl]methoxy}phosphinato)oxy]phosphinato}adenosine + PPi  (cytosol)
   Genes: rpne:NCTC8284_03738 or enc:ECL_00822 or eclz:LI64_07045
2. Adenylyl-Molybdopterin:Molybdate Molybdate Transferase (Amp-Forming), EC 2.10.1.1
   Molybdate + H+ + 5'-O-{[({[(5aR,8R,9aR)-2-amino-4-oxo-6-sulfanyl-7-sulfido-3,5,5a,8,9a,10-hexahydro-4H-pyrano[3,2-g]pteridin-8-yl]methoxy}phosphinato)oxy]phosphinato}adenosine <-> Mo-molybdopterin + H2O + AMP  (cytosol)
   Genes: vta:A0695 or iva:Isova_2221 or aai:AARI_04680 or ssal:SPISAL_00235 or eclx:LI66_07015

Caprolactam degradation
1. epsilon-Caprolactone lactonohydrolase, EC 3.1.1.-, 3.1.1.17
   2-Oxepanone + H2O -> 6-Hydroxyhexanoate + H+  (cytosol)
   Genes: kphy:AOZ06_24390 or zal:AZF00_12560 or lmoi:VV02_08280 or lmoi:VV02_16325
2. N-cyclohexylformamide hydro-lyase, EC 4.2.1.103
   N-Cyclohexylformamide + H+ <-> Cyclohexyl isocyanide + H2O  (cytosol)
   Genes: buo:BRPE64_BCDS09480 or sqz:FQU76_29230 or tgr:Tgr7_1680

D-Alanine metabolism
1. ALAR, EC 5.1.1.1
   L-Alanine <-> D-Alanine  (cytosol)
   Genes: rrs:RoseRS_2559 or eclx:LI66_12955 or ebg:FAI37_05035
2. ALAALAr, EC 6.3.2.4
   2 D-Alanine + ATP -> Ala-Ala + ADP + Phosphate + H+  (cytosol)
   Genes: gme:Gmet_0415 or ecly:LI62_04185 or ecle:ECNIH2_05560

Retinol metabolism
1. Retinol Dehydrogenase, EC 1.1.1.1, 1.1.1.105
   Retinol + NAD <-> Retinal + NADH + H+  (cytosol)
   Genes: ecle:ECNIH2_11835 or ara:Arad_2774 or hya:HY04AAS1_1631 or acac:EYQ97_13520 or reh:H16_B0517 or eclx:LI66_22400 or exf:BFV63_11390 or eclz:LI64_11740

Arachidonic acid metabolism
1. Glutathione: 15-HPETE oxidoreductase, EC 1.11.1.9
   15(S)-HPETE + 2 GSH -> Oxidized glutathione + 15(S)-HETE + H2O  (cytosol)
   Genes: ecli:ECNIH5_08880
2. Glutathione: 5-HPETE oxidoreductase, EC 1.11.1.9
   5(S)-HPETE + 2 GSH -> 5-HETE + H2O + Oxidized glutathione  (cytosol)
   Genes: ecli:ECNIH5_08880

citrate lyase activation
1. Atp:3'-Dephospho-Coa 5-Triphosphoribosyltransferase, EC 2.4.2.52, 2.7.8.25
   Dephospho-CoA + ATP <-> 2'-(5''-triphosphoribosyl)-3'-dephospho-CoA + Adenine  (cytosol)
   Genes: ecli:ECNIH5_18055 or eclz:LI64_19875 or auh:AWM75_07060 or aeu:ACEE_04550

cyanate degradation
1. Carbonic acid hydro-lyase, EC 4.2.1.1
   H2CO3 + H+ <-> H2O + CO2  (cytosol)
   Genes: eclx:LI66_20375 or sur:STAUR_2177 or dar:Daro_0099 or ecle:ECNIH2_04775 or ecli:ECNIH5_09155 or alg:AQULUS_11450

trehalose degradation I (low osmolarity)
1. R06113, EC 3.2.1.122, 3.2.1.93
   H2O + Trehalose 6-phosphate <-> beta-D-Glucose + beta-D-Glucose 6-phosphate  (cytosol)
   Genes: ecly:LI62_18005 or ecle:ECNIH2_03450

lactose degradation II
1. 3-Ketolactose Hydrolase, EC 3.2.1.23
   3-Ketolactose + H2O <-> 3-Keto-beta-D-galactose + beta-D-Glucose  (cytosol)
   Genes: pmw:B2K_29645 or ecle:ECNIH2_06030 or kpnk:BN49_2708

superpathway of cytosolic glycolysis (plants), pyruvate dehydrogenase and TCA cycle
1. 2-Oxoglutarate dehydrogenase complex, EC 1.2.1.M9, 1.2.4.2, 1.8.1.4
   2-Oxoglutarate + NAD + CoA <-> NADH + CO2 + Succinyl-CoA  (cytosol)
   Genes: ecli:ECNIH5_06385 or ecle:ECNIH2_04715 or eclz:LI64_06740

Carbon fixation pathways in prokaryotes
1. Propanoyl-Coa:Nadp+ 2-Oxidoreductase, Nucleus, EC 1.3.1.-, 1.3.1.84
   NADP + Propionyl-CoA <-> Acrylyl-CoA + NADPH + H+  (cytosol)
   Genes: ecle:ECNIH2_21075 or msd:MYSTI_03692

4-hydroxyphenylacetate degradation
1. 4-Hydroxy-2-Oxo-Heptandioate Succinate Semialdehyde-Lyase (Pyruvate-Forming), EC 4.1.2.-, 4.1.2.52
   4-Hydroxy-2-ketopimelate <-> Pyruvate + 4-Oxobutanoate  (cytosol)
   Genes: ebg:FAI37_03670

pyruvate fermentation to acetate and lactate I
1. Pyruvate Dehydrogenase, EC 1.2.1.-, 1.2.1.M10, 1.2.4.1
   NAD + CoA + Pyruvate <-> NADH + CO2 + Acetyl-CoA  (cytosol)
   Genes: ecli:ECNIH5_03795 or ecle:ECNIH2_04715 or lei:C2U54_08850

superpathway of (Kdo)2-lipid A biosynthesis
1. D-Arabinose-5-Phosphate Aldose-Ketose-Isomerase, EC 5.3.1.13
   D-Ribulose5-phosphate <-> D-Arabinose5-phosphate  (cytosol)
   Genes: ecle:ECNIH2_17955 or ecle:ECNIH2_20785

itaconate biosynthesis II
1. trans-Aconitate delta2-delta3-isomerase, EC 5.3.3.7
   trans-Aconitate <-> cis-Aconitate  (cytosol)
   Genes: ag:BAP90747

enterobacterial common antigen biosynthesis
1. Udp-N-Acetyl-D-Glucosamine:Undecaprenyl-Phosphate N-Acetyl-D-Glucosamine Phosphotransferase, EC 2.7.8.33
   UDP-N-acetylglucosamine + Undecaprenylphosphate <-> Undecaprenyl diphospho N-acetyl-glucosamine + UMP  (cytosol)
   Genes: gur:Gura_3046 or ffa:FFWV33_16615 or ecle:ECNIH2_01445

unsaturated, even numbered fatty acid beta-oxidation
1. Atech2, EC 4.2.1.119, 4.2.1.17, 4.2.1.55
   3-Hydroxybutanoyl-CoA <-> H2O + Crotonyl-CoA  (cytosol)
   Genes: dex:HWD60_13890 or eclo:ENC_11660

Clavulanic acid biosynthesis
1. clavulanate:NADP+ oxidoreductase
   Clavulanate-9-aldehyde + NADPH + H+ <-> Clavulanate + NADP  (cytosol)
   Genes: svi:Svir_33490

ribose phosphorylation
1. D-Ribose Pyranase, EC 5.-.-.-, 5.4.99.-, 5.4.99.62
   Ribose <-> beta-D-Ribofuranose  (cytosol)
   Genes: ecle:ECNIH2_00040

Styrene degradation
1. Acrylamidase, EC 3.5.1.4
   Acrylamide + H2O -> Acrylate + NH3  (cytosol)
   Genes: lagg:B0E33_10030

Biosynthesis of siderophore group nonribosomal peptides
1. Isochorismate pyruvate-hydrolase, EC 3.3.2.1
   H2O + Isochorismate <-> 2,3-Dihydroxy-2,3-dihydrobenzoate + Pyruvate  (cytosol)
   Genes: ebg:FAI37_00710
2. (2S,3S)-2,3-dihydro-2,3-dihydroxybenzoate:NAD+ oxidoreductase, EC 1.3.1.28
   NAD + 2,3-Dihydroxy-2,3-dihydrobenzoate -> NADH + H+ + 2,3-Dihydroxybenzoate  (cytosol)
   Genes: ebg:FAI37_00705

Glycosphingolipid biosynthesis - ganglio series
1. N-Acetyl-D-galactosaminyl-(N-acetylneuraminyl)-D-galactosyl-D- glucosylceramide N-acetylhexosaminohydrolase, EC 3.2.1.52
   GM2 + H2O <-> GM3 + N-Acetyl-beta-D-galactosamine  (cytosol)
   Genes: ecly:LI62_02970

superpathway of seleno-compound metabolism
1. O3-Acetyl-L-serine acetate-lyase (adding hydrogen sulfide), EC 2.5.1.47
   O-Acetyl-L-serine + Selenide <-> Selenocysteine + Acetate  (cytosol)
   Genes: ecle:ECNIH2_05960 or pfla:Pflav_073950 or ecle:ECNIH2_16450

beta-alanine biosynthesis II
1. Propionate--Coa Ligase, EC 6.2.1.1, 6.2.1.17
   ATP + CoA + Propionate -> PPi + AMP + H+ + Propionyl-CoA  (cytosol)
   Genes: ecli:ECNIH5_01845 or lok:Loa_02491

Phosphonate and phosphinate metabolism
1. acetyl-CoA:demethylphosphinothricin N-acetyltransferase, EC 2.3.1.-, 2.3.1.183
   Demethylphosphinothricin + Acetyl-CoA <-> N-Adpt + CoA + H+  (cytosol)
   Genes: svc:STVA_27230 or mmw:Mmwyl1_0493

Biosynthesis of ansamycins
1. 1-deoxy-1-imino-D-erythrose 4-phosphate synthase, EC 2.2.1.1
   Aminofructose 6-phosphate + ribose-5-phosphate <-> Iminoerythrose 4-phosphate + Sedoheptulose7-phosphate  (cytosol)
   Genes: ebg:FAI37_13565 or ecle:ECNIH2_16540 or ecln:ECNIH4_07120 or apv:Apar_0129 or enx:NI40_018275

Tropane, piperidine and pyridine alkaloid biosynthesis
1. Primary-Amine Oxidase, EC 1.4.3.21
   N-Methylputrescine + O2 -> 1-Methylpyrrolinium + NH3 + H2O2  (cytosol)
   Genes: ecle:ECNIH2_10890
2. Primary-Amine Oxidase, EC 1.4.3.21
   H2O + O2 + Cadaverine -> 5-Aminopentanal + NH3 + H2O2  (cytosol)
   Genes: ecle:ECNIH2_10890

glycerol degradation V
1. Phosphoenolpyruvate:glycerone phosphotransferase, EC 2.7.1.121
   Phosphoenolpyruvate + Glycerone -> Pyruvate + Glycerone-phosphate  (cytosol)
   Genes: frp:AX769_12110 or lxl:KDY119_01360 or rjg:CCGE525_31900

nylon-6 oligomer degradation
1. N-(6-Aminohexanoyl)-6-aminohexanoate amidohydrolase, EC 3.5.1.46
   N-(6-Aminohexanoyl)-6-aminohexanoate + H2O <-> 2 Epsilcapramine  (cytosol)
   Genes: arr:ARUE_c40930

N-Glycan biosynthesis
1. GDPmannose:dolichyl-phosphate O-beta-D-mannosyltransferase, EC 2.4.1.83
   Dolichyl phosphate + H+ + GDP-mannose <-> Dolichyl phosphate D-mannose + GDP  (cytosol)
   Genes: sat:SYN_02391

Synthesis and degradation of ketone bodies
1. Hydroxymethylglutaryl Coenzyme A Lyase, EC 4.1.3.4
   HMG-CoA -> Acetoacetate + Acetyl-CoA  (cytosol)
   Genes: sagu:CDO87_23420

Biosynthesis of type II polyketide products
1. R09354
   Plicamycin -> 4'-keto-mithramycin + 2 H+  (cytosol)
   Genes: ag:CAK50787

acetyl-CoA fermentation to butanoate II
1. (S)-3-Hydroxybutanoyl-CoA:NADP+ oxidoreductase, EC 1.1.1.157, 1.1.1.36
   3-Hydroxybutanoyl-CoA + NADP <-> NADPH + H+ + Acetoacetyl-CoA  (cytosol)
   Genes: ecle:ECNIH2_10950

C5-Branched dibasic acid metabolism
1. Itaconate--CoA ligase (ADP-forming), EC 6.2.1.5
   Itaconate + ATP + CoA <-> Itaconyl-CoA + ADP + Phosphate  (cytosol)
   Genes: clz:BIU88_01215 or ecle:ECNIH2_07315 or ecli:ECNIH5_06395

Ether lipid metabolism
1. Plasmanylcholine 2-acylhydrolase, EC 3.1.1.4
   1-Radyl-2-acyl-sn-glycero-3-phosphocholine + H2O <-> 1-Alkyl-sn-glycero-3-phosphocholine + Carboxylic acid + H+  (cytosol)
   Genes: eclz:LI64_01050
2. Plasmenylethanolamine 2-acylhydrolase, EC 3.1.1.4
   Plasmenylethanolamine + H2O <-> 1-Alkenylglycerophosphoethanolamine + Carboxylic acid + H+  (cytosol)
   Genes: eclz:LI64_01050

benzoyl-CoA degradation I (aerobic)
1. Benzoyl-Coa,Nadph:Oxygen Oxidoreductase (2,3-Hydroxylating), EC 1.14.12.21, 1.14.13.208
   NADPH + O2 + H+ + Benzoyl-CoA -> 2,3-Dihydro-2,3-dihydroxybenzoyl-CoA + H2O + NADP  (cytosol)
   Genes: ppk:U875_06790

iron reduction and absorption
1. RXN-9458.ce
   2 Fe2+ [extracellular] <-> 2 Fe2+ [cytosol]

oleoresin monoterpene volatiles biosynthesis
1. (-)-Beta-Phellandrene Synthase, EC 4.2.3.52
   Geranyldiphosphate -> (-)-beta-Phellandrene + PPi + H+  (cytosol)

L-lysine biosynthesis I
1. Dihydrodipicolinic Acid Synthase, EC 4.2.1.52
   Pyruvate + L-Aspartate4-semialdehyde -> 2 H2O + H+ + Dihydrodipicolinate  (cytosol)

poly(ribitol phosphate) wall teichoic acid biosynthesis I (B. subtilis)
1. Udp-N-Acetyl-D-Mannosamine:N-Acetyl-Beta-D-Glucosaminyldiphosphoundecaprenol Beta-1,4-N-Acetylmannosaminyltransferase, EC 2.4.1.187
   Undecaprenyl diphospho N-acetyl-glucosamine + UDP-N-acetyl-D-mannosamine <-> N-Acetyl-beta-D-mannosaminyl-1,4-N-acetyl-D- glucosaminyldiphosphoundecaprenol + UDP  (cytosol)

rubber biosynthesis
1. Farnesyl Diphosphate:Isopentenyl Diphosphate Farnesyl Cistransferase, EC 2.5.1.-
   Isopentenyldiphosphate + Farnesyldiphosphate -> trans,trans,cis-Geranylgeranyl diphosphate + PPi + H+  (cytosol)

type IV lipoteichoic acid biosynthesis (S. pneumoniae)
1. choline transport via diffusion (extracellular to periplasm)
   Choline [extracellular] <-> Choline [cytosol]

capsaicin biosynthesis
1. RXN-8926
   Isobutyryl-CoA + 3 H2O + H+ + 2 Malonyl-acyl-carrierprotein- <-> (E)-8-methyl-6-nonenoate + 4 O2 + CoA + 2 ACP  (cytosol)
2. rxn41088_c
   9 NADPH + 8 H+ + Isobutyryl-CoA + 2 Malonyl-acyl-carrierprotein- <-> 5 H2O + 9 NADP + CoA + 2 ACP + (E)-8-methyl-6-nonenoate  (cytosol)